Organism: Marchantia polymorpha
Source: MapMan bin assignment (MapMan store resource 538)

Genes assigned to this bin (1):
- mapoly0105s0017

MapMan bin: Protein biosynthesis > translation initiation > Pre-Initiation Complex (PIC) module > eIF2 Met-tRNA binding factor activity > eIF2B GDP recycling complex > component eIF2B-beta
Identifier: 17.3.1.2.4.2
Parent bin: Protein biosynthesis > translation initiation > Pre-Initiation Complex (PIC) module > eIF2 Met-tRNA binding factor activity > eIF2B GDP recycling complex
